Carbohydrate-active enzymes of one genome, by CAZy family (locus or protein name [GenBank protein]).
Glycoside Hydrolases (GH) in 107 proteins; GlycosylTransferases (GT) in 99 proteins; Polysaccharide Lyases (PL) in 10 proteins; Carbohydrate Esterases (CE) in 10 proteins; Auxiliary Activitys (AA) in 22 proteins; Carbohydrate-Binding Modules (CBM) in 19 proteins

GH1
  IAT38_004921 [WVQ82789.1]
GH2
  IAT38_002814 [WVQ80709.1]
  IAT38_004903 [WVQ82771.1]
GH3
  IAT38_000756 [WVQ78669.1]
  IAT38_006937 [WVQ84780.1]
  IAT38_007433 [WVQ85268.1]
  IAT38_002276 [WVQ80171.1]
  IAT38_007428 [WVQ85263.1]
GH5
  IAT38_002931 [WVQ80824.1]
  IAT38_005769 [WVQ83628.1]
  IAT38_003318 [WVQ81196.1]
  IAT38_000791 [WVQ78704.1]
  IAT38_003516 [WVQ81392.1]
  IAT38_004461 [WVQ82333.1]
  IAT38_002033 [WVQ79932.1]
  IAT38_006271 (fragment) [WVQ84126.1]
  IAT38_008095 [WVQ85927.1]
GH9
  IAT38_000973 [WVQ78882.1]
GH13
  IAT38_005839 [WVQ83695.1]
  IAT38_007345 [WVQ85180.1]
  IAT38_003144 [WVQ81037.1]
  IAT38_003983 [WVQ81856.1]
  IAT38_004294 [WVQ82166.1]
GH13+GH133
  IAT38_002310 [WVQ80205.1]
GH13+GT5
  IAT38_005806 [WVQ83663.1]
  IAT38_001271 [WVQ79175.1]
GH15
  IAT38_001749 [WVQ79649.1]
  IAT38_001376 [WVQ79280.1]
  IAT38_001485 [WVQ79388.1]
GH16
  IAT38_005585 [WVQ83444.1]
  IAT38_003476 [WVQ81353.1]
  IAT38_006277 [WVQ84130.1]
  IAT38_005189 [WVQ83051.1]
  IAT38_005586 [WVQ83445.1]
  IAT38_000362 [WVQ78277.1]
  IAT38_001965 [WVQ79865.1]
  IAT38_001942 [WVQ79842.1]
  IAT38_006279 [WVQ84132.1]
  IAT38_004502 [WVQ82374.1]
  IAT38_007363 [WVQ85198.1]
  IAT38_002606 [WVQ80501.1]
  IAT38_003577 [WVQ81453.1]
  IAT38_008248 [WVQ86080.1]
  IAT38_001895 [WVQ79795.1]
  IAT38_004317 [WVQ82189.1]
  IAT38_007580 [WVQ85415.1]
  IAT38_003502 [WVQ81378.1]
GH17
  IAT38_006561 [WVQ84409.1]
GH18
  IAT38_002145 (fragment) [WVQ80044.1]
  IAT38_003966 [WVQ81839.1]
  IAT38_002991 [WVQ80884.1]
  IAT38_006810 [WVQ84655.1]
GH20
  IAT38_003293 [WVQ81171.1]
GH23
  IAT38_001915 [WVQ79815.1]
GH28
  IAT38_004829 [WVQ82697.1]
GH31
  IAT38_000573 [WVQ78487.1]
  IAT38_005616 [WVQ83475.1]
  IAT38_001110 [WVQ79018.1]
GH32
  IAT38_003048 [WVQ80941.1]
GH33
  IAT38_003848 [WVQ81723.1]
GH37
  IAT38_000390 [WVQ78305.1]
  IAT38_001841 [WVQ79741.1]
GH38
  IAT38_007333 [WVQ85168.1]
  IAT38_008183 [WVQ86015.1]
GH43
  IAT38_005290 [WVQ83152.1]
GH47
  IAT38_004073 [WVQ81946.1]
  IAT38_001905 [WVQ79805.1]
  IAT38_003091 [WVQ80984.1]
GH51
  IAT38_004923 [WVQ82791.1]
  IAT38_004610 [WVQ82481.1]
GH71
  IAT38_003386 [WVQ81263.1]
  IAT38_005143 [WVQ83005.1]
  IAT38_007629 [WVQ85464.1]
  IAT38_002291 [WVQ80186.1]
  IAT38_007218 [WVQ85054.1]
GH72+CBM43
  IAT38_003744 [WVQ81620.1]
GH78
  IAT38_007926 [WVQ85759.1]
  IAT38_001875 [WVQ79775.1]
GH79
  IAT38_004636 [WVQ82507.1]
  IAT38_007287 [WVQ85122.1]
GH88
  IAT38_005884 [WVQ83740.1]
GH92
  IAT38_001726 [WVQ79626.1]
GH105
  IAT38_007935 [WVQ85768.1]
  IAT38_000132 [WVQ78051.1]
GH106
  IAT38_004587 [WVQ82458.1]
GH115
  IAT38_006961 [WVQ84804.1]
GH128
  IAT38_004419 [WVQ82291.1]
  IAT38_006983 [WVQ84826.1]
  IAT38_000460 [WVQ78374.1]
  IAT38_002426 [WVQ80321.1]
  IAT38_006833 [WVQ84678.1]
  IAT38_002425 [WVQ80320.1]
  IAT38_004442 [WVQ82314.1]
GH152
  IAT38_003241 [WVQ81119.1]
  IAT38_001605 [WVQ79506.1]
GH154
  IAT38_004776 [WVQ82644.1]
GHnc
  IAT38_001566 [WVQ79467.1]
  IAT38_003663 [WVQ81539.1]
  IAT38_006828 [WVQ84673.1]
  IAT38_004072 [WVQ81945.1]
  IAT38_006899 [WVQ84742.1]
  IAT38_002227 [WVQ80126.1]
GT1
  IAT38_003141 [WVQ81034.1]
  IAT38_001880 [WVQ79780.1]
  IAT38_006325 [WVQ84178.1]
  IAT38_004242 [WVQ82114.1]
  IAT38_003142 (fragment) [WVQ81035.1]
  IAT38_003960 [WVQ81833.1]
  IAT38_003143 [WVQ81036.1]
  IAT38_007898 [WVQ85731.1]
  IAT38_007906 [WVQ85739.1]
  IAT38_007607 [WVQ85442.1]
  IAT38_005852 [WVQ83708.1]
  IAT38_005837 [WVQ83693.1]
  IAT38_000476 [WVQ78390.1]
  IAT38_000688 [WVQ78602.1]
  IAT38_005836 [WVQ83692.1]
  IAT38_001881 [WVQ79781.1]
  IAT38_007041 (fragment) [WVQ84878.1]
  IAT38_000071 [WVQ77990.1]
  IAT38_000205 [WVQ78124.1]
GT2
  IAT38_002142 [WVQ80041.1]
  IAT38_005634 [WVQ83493.1]
  IAT38_007161 [WVQ84997.1]
  IAT38_004449 (fragment) [WVQ82321.1]
  IAT38_005888 [WVQ83744.1]
  IAT38_004448 (fragment) [WVQ82320.1]
  IAT38_000985 [WVQ78894.1]
  IAT38_006792 [WVQ84637.1]
  IAT38_004949 [WVQ82817.1]
  IAT38_007919 [WVQ85752.1]
GT3
  IAT38_005492 [WVQ83353.1]
GT4
  IAT38_004594 [WVQ82465.1]
  IAT38_006307 [WVQ84160.1]
  IAT38_005511 [WVQ83370.1]
  IAT38_005880 [WVQ83736.1]
  IAT38_002655 [WVQ80550.1]
GT8
  IAT38_000922 [WVQ78831.1]
  IAT38_004237 (fragment) [WVQ82109.1]
  IAT38_004234 [WVQ82106.1]
  IAT38_007305 [WVQ85140.1]
  IAT38_007496 (fragment) [WVQ85331.1]
  IAT38_000917 [WVQ78826.1]
GT15
  IAT38_000426 [WVQ78341.1]
GT20
  IAT38_007304 [WVQ85139.1]
  IAT38_000182 [WVQ78101.1]
GT21
  IAT38_005669 [WVQ83528.1]
GT22
  IAT38_007731 (fragment) [WVQ85565.1]
  IAT38_002471 [WVQ80366.1]
  IAT38_003490 [WVQ81367.1]
  IAT38_007699 [WVQ85533.1]
GT24
  IAT38_000281 [WVQ78198.1]
GT31
  IAT38_005969 [WVQ83825.1]
  IAT38_002651 [WVQ80546.1]
GT32
  IAT38_000755 [WVQ78668.1]
  IAT38_004474 [WVQ82346.1]
  IAT38_003444 [WVQ81321.1]
  IAT38_007989 [WVQ85821.1]
  IAT38_005238 [WVQ83100.1]
GT33
  IAT38_008116 [WVQ85948.1]
GT35
  IAT38_003566 [WVQ81442.1]
GT39
  IAT38_005599 (fragment) [WVQ83458.1]
  IAT38_002607 [WVQ80502.1]
  IAT38_002023 [WVQ79922.1]
  IAT38_006210 [WVQ84065.1]
GT47
  IAT38_001677 [WVQ79577.1]
GT48
  IAT38_003702 [WVQ81578.1]
GT50
  IAT38_000461 [WVQ78375.1]
GT58
  IAT38_002039 [WVQ79938.1]
GT66
  IAT38_006659 [WVQ84505.1]
GT69
  IAT38_008025 [WVQ85857.1]
  IAT38_001071 [WVQ78979.1]
  IAT38_008459 [WVQ86291.1]
GT71
  IAT38_006346 [WVQ84195.1]
  IAT38_000024 [WVQ77944.1]
GT76
  IAT38_007713 [WVQ85547.1]
GT90
  IAT38_005166 [WVQ83028.1]
  IAT38_000203 [WVQ78122.1]
  IAT38_005124 [WVQ82986.1]
  IAT38_000151 [WVQ78070.1]
  IAT38_002026 [WVQ79925.1]
  IAT38_002704 [WVQ80599.1]
  IAT38_004895 [WVQ82763.1]
  IAT38_002376 [WVQ80271.1]
  IAT38_007949 [WVQ85782.1]
GT139
  IAT38_003934 [WVQ81807.1]
  IAT38_004342 [WVQ82214.1]
GTnc
  IAT38_000092 (fragment) [WVQ78011.1]
  IAT38_000903 (fragment) [WVQ78812.1]
  IAT38_000963 (fragment) [WVQ78872.1]
  IAT38_006143 [WVQ83998.1]
  IAT38_000093 (fragment) [WVQ78012.1]
  IAT38_006144 [WVQ83999.1]
  IAT38_006739 [WVQ84585.1]
  IAT38_003027 [WVQ80920.1]
  IAT38_003537 [WVQ81413.1]
  IAT38_001678 [WVQ79578.1]
  IAT38_001285 [WVQ79189.1]
  IAT38_000096 [WVQ78015.1]
PL4
  IAT38_005905 [WVQ83761.1]
PL8
  IAT38_002735 [WVQ80630.1]
PL14
  IAT38_003965 [WVQ81838.1]
  IAT38_006670 [WVQ84516.1]
PL35
  IAT38_004897 [WVQ82765.1]
PL38
  IAT38_004468 [WVQ82340.1]
  IAT38_002084 [WVQ79983.1]
  IAT38_005494 [WVQ83355.1]
  IAT38_003683 (fragment) [WVQ81559.1]
  IAT38_005495 [WVQ83356.1]
CE4
  IAT38_005544 [WVQ83403.1]
  IAT38_003212 [WVQ81090.1]
  IAT38_003390 [WVQ81267.1]
  IAT38_005345 [WVQ83206.1]
  IAT38_005543 [WVQ83402.1]
  IAT38_006405 [WVQ84253.1]
  IAT38_002813 [WVQ80708.1]
  IAT38_003213 [WVQ81091.1]
CE9
  IAT38_007832 [WVQ85666.1]
  IAT38_004874 [WVQ82742.1]
AA1
  IAT38_004849 [WVQ82717.1]
  IAT38_001689 [WVQ79589.1]
  IAT38_004667 [WVQ82538.1]
  IAT38_005452 [WVQ83313.1]
  IAT38_001688 [WVQ79588.1]
AA2
  IAT38_005136 [WVQ82998.1]
  IAT38_004031 [WVQ81904.1]
AA3
  IAT38_008389 [WVQ86221.1]
  IAT38_001132 [WVQ79040.1]
AA5
  IAT38_004746 [WVQ82615.1]
  IAT38_003330 [WVQ81208.1]
  IAT38_004195 [WVQ82067.1]
AA6
  IAT38_000662 [WVQ78576.1]
  IAT38_007778 (fragment) [WVQ85612.1]
AA6+AA6
  IAT38_000651 [WVQ78565.1]
AA9
  IAT38_001640 [WVQ79541.1]
  IAT38_003077 [WVQ80970.1]
  IAT38_004352 [WVQ82224.1]
  IAT38_003078 [WVQ80971.1]
AA11
  IAT38_002150 [WVQ80049.1]
AA14
  IAT38_004479 [WVQ82351.1]
  IAT38_002793 [WVQ80688.1]
CBM13
  IAT38_002177 [WVQ80076.1]
  IAT38_001929 [WVQ79829.1]
  IAT38_001928 [WVQ79828.1]
  IAT38_001930 [WVQ79830.1]
  IAT38_002178 [WVQ80077.1]
CBM13+CBM13
  IAT38_002175 [WVQ80074.1]
  IAT38_004995 [WVQ82860.1]
CBM13+GH5
  IAT38_008011 [WVQ85843.1]
CBM18+GH16
  IAT38_004946 [WVQ82814.1]
CBM21
  IAT38_000745 [WVQ78658.1]
  IAT38_001497 [WVQ79400.1]
CBM48
  IAT38_007676 [WVQ85511.1]
  IAT38_006024 [WVQ83880.1]
CBM48+GH13
  IAT38_002951 [WVQ80844.1]
CBM50
  IAT38_006814 [WVQ84659.1]
CBM50+CBM50
  IAT38_001163 [WVQ79069.1]
CBM67+GH78
  IAT38_005893 [WVQ83749.1]
CBMnc
  IAT38_002176 [WVQ80075.1]

Together, these records describe Cryptococcus sp. DSM 104549.